Protein modification > phosphorylation > TKL protein kinase superfamily > receptor-like protein kinase (RLCK-V)
Amborella trichopoda, MapMan bin assignment (PLAZA 5.0)

Identifier: 18.4.1.35
Parent bin: Protein modification > phosphorylation > TKL protein kinase superfamily

Genes assigned to this bin (3):
- ATR0661G367
- ATR0733G083
- ATR0796G124
